CTDSP1
Organism: Homo sapiens

Predicted complexes listed under this subunit:
1. CTDSPL, CTDSP1 [hu.MAP]
2. CTDSP2, CTDSP1 [hu.MAP2]
3. CTDSP2, CTDSPL, GPA33, CTDSP1 [hu.MAP3]
4. CTDSP2, CTDSPL, MBP, GPA33, CTDSP1 [hu.MAP3]
5. CTDSP2, CTDSPL, MAP7D1, CDCA3, CTDSP1 [hu.MAP2]
6. CTDSP2, CTDSPL, MBP, CNEP1R1, CDCA3, GPA33, CTDSP1 [hu.MAP3]
7. CTDSP2, CTDSPL, MBP, FBXL22, CNEP1R1, CDCA3, GPA33, CTDSP1 [hu.MAP3]
8. CTDSP2, CTDSPL, CTDNEP1, MBP, FBXL22, CNEP1R1, CDCA3, CTDSP1 [hu.MAP3]
9. Psr1p/Whi2p complex: CTDSP2, CTDSPL, CDCA3, CTDSP1 [Compleat, hu.MAP; PMID 12090248]